L-methionine biosynthesis via de novo pathway in Candidatus Pelagibacter giovannonii

Class: Amino-acid biosynthesis. Proteins placed by automatic annotation (unreviewed entries).

Sub-pathway: L-homoserine from L-aspartate
Step 1 of 3: aspartate kinase (EC 2.7.2.4). Genes: E5R92_03595 (A0A6H1Q3N7)
  L-aspartate + ATP = 4-phospho-L-aspartate + ADP [RHEA:23776]
Step 2 of 3: aspartate-semialdehyde dehydrogenase (EC 1.2.1.11). Genes: asd (E5R92_05095, A0A6H1Q4I4)
  L-aspartate 4-semialdehyde + phosphate + NADP(+) = 4-phospho-L-aspartate + NADPH + H(+) [RHEA:24284]

Sub-pathway: O-acetyl-L-homoserine from L-homoserine
Step 1 of 1: homoserine O-acetyltransferase (EC 2.3.1.31). Genes: metXA (E5R92_05240, A0A6H1Q2X5)
  L-homoserine + acetyl-CoA = O-acetyl-L-homoserine + CoA [RHEA:13701]

Not placed at a step:
Other members. Genes: E5R92_00915 (A0A6H1Q1U7)
